Pyrimidine synthesis in Lactobacillus paracasei subsp paracasei Lpp46
Subsystem of AGORA2 Lactobacillus paracasei subsp paracasei Lpp46, a genome-scale metabolic model of Lactobacillus paracasei subsp paracasei Lpp46, version 2.01. It holds 22 reactions and 16 genes.
Reactions are grouped by the subsystem they have in other AGORA2 strains.

1. Carbamoyl-Phosphate Synthase (Glutamine-Hydrolysing) (CBPS), EC 6.3.5.5
   2 ATP + L-glutamine + H2O + Bicarbonate => 2 ADP + Carbamoyl phosphate + L-glutamate + 2 H+ + phosphate  (cytoplasm)
   Genes: 1256222.3.1081_1.peg or 1256222.3.1082_4.peg

2. aspartate carbamoyltransferase (ASPCT), EC 2.1.3.2
   L-aspartate + Carbamoyl phosphate => N-Carbamoyl-L-aspartate + H+ + phosphate  (cytoplasm)
   Genes: 1256222.3.1084_5.peg

3. Dihydroorotase (DHORTS), EC 3.5.2.3
   (S)-dihydroorotate + H2O <=> N-Carbamoyl-L-aspartate + H+  (cytoplasm)
   Genes: 1256222.3.1083_6.peg

4. CTP Synthase (Glutamine) (CTPS2), EC 6.3.4.2
   ATP + L-glutamine + H2O + UTP => ADP + CTP + L-glutamate + 2 H+ + phosphate  (cytoplasm)
   Genes: 1256222.3.2289_19.peg

5. Fumarate dependent DHORD (DHORDfum), EC 1.3.98.1
   (S)-dihydroorotate + Fumarate => Orotate + Succinate  (cytoplasm)
   Genes: 1256222.3.1080_9.peg or 1256222.3.1351_9.peg

6. Orotidine-5-phosphate pyrophosphate phosphoribosyltransferase (OROTPT), EC 2.4.2.10
   Orotate + 5-Phospho-alpha-D-ribose 1-diphosphate => Orotidine 5-phosphate + Diphosphate  (cytoplasm)
   Genes: 1256222.3.1078_13.peg

7. Orotidine-5-Phosphate Decarboxylase (OMPDC), EC 4.1.1.23
   H+ + Orotidine 5-phosphate => CO2 + UMP  (cytoplasm)
   Genes: 1256222.3.1079_14.peg

8. Uridine Kinase (ATP:Uridine) (URIK1), EC 2.7.1.213, 2.7.1.48
   ATP + Uridine => ADP + H+ + UMP  (cytoplasm)
   Genes: LPP46_RS07125 or WP_003575382.1

9. cytidine kinase (dCTP:Cytidine) (URIK10), EC 2.7.1.48
   Cytidine + dCTP => CMP + dCDP + H+  (cytoplasm)
   Genes: LPP46_RS07125

10. cytidine kinase (dUTP:Cytidine) (URIK11), EC 2.7.1.48
   Cytidine + dUTP => CMP + dUDP + H+  (cytoplasm)
   Genes: LPP46_RS07125

11. cytidine kinase (dATP:Cytidine) (URIK12), EC 2.7.1.48
   Cytidine + dATP => CMP + dADP + H+  (cytoplasm)
   Genes: LPP46_RS07125

12. cytidine kinase (dGTP:Cytidine) (URIK13), EC 2.7.1.48
   Cytidine + dGTP => CMP + dGDP + H+  (cytoplasm)
   Genes: LPP46_RS07125

13. cytidine kinase (dTTP:Cytidine) (URIK14), EC 2.7.1.48
   Cytidine + dTTP => CMP + dTDP + H+  (cytoplasm)
   Genes: LPP46_RS07125

14. uridine kinase (GTP:Uridine) (URIK2), EC 2.7.1.48
   GTP + Uridine => GDP + H+ + UMP  (cytoplasm)
   Genes: LPP46_RS07125 or WP_003575382.1

15. uridine kinase (ITP:Uridine) (URIK3), EC 2.7.1.48
   ITP(3-) + Uridine => H+ + IDP(3-) + UMP  (cytoplasm)
   Genes: LPP46_RS07125 or WP_003575382.1

16. uridine kinase (UTP:Uridine) (URIK4), EC 2.7.1.48
   Uridine + UTP => H+ + UDP + UMP  (cytoplasm)
   Genes: LPP46_RS07125

17. uridine kinase (dCTP:Uridine) (URIK5), EC 2.7.1.48
   dCTP + Uridine => dCDP + H+ + UMP  (cytoplasm)
   Genes: LPP46_RS07125

18. uridine kinase (dUTP:Uridine) (URIK6), EC 2.7.1.48
   dUTP + Uridine => dUDP + H+ + UMP  (cytoplasm)
   Genes: LPP46_RS07125

19. uridine kinase (dATP:Uridine) (URIK7), EC 2.7.1.48
   dATP + Uridine => dADP + H+ + UMP  (cytoplasm)
   Genes: LPP46_RS07125

20. uridine kinase (dGTP:Uridine) (URIK8), EC 2.7.1.48
   dGTP + Uridine => dGDP + H+ + UMP  (cytoplasm)
   Genes: LPP46_RS07125

21. uridine kinase (dTTP:Uridine) (URIK9), EC 2.7.1.48
   dTTP + Uridine => dTDP + H+ + UMP  (cytoplasm)
   Genes: LPP46_RS07125

22. yUMP synthetase (YUMPS), EC 4.2.1.70
   alpha-D-Ribose 5-phosphate + uracil <=> H2O + Pseudouridine 5-phosphate  (cytoplasm)
   Genes: (LPP46_RS07595 and LPP46_RS06135) or (unknown gene and LPP46_RS08055 and WP_003565344.1 and unknown gene and LPP46_RS03020 and unknown gene)